Organism: Malus domestica
Source: MapMan bin assignment (PLAZA 5.0)

Genes assigned to this bin (2):
- MD16G1040700
- MD13G1039800

MapMan bin: Protein biosynthesis > aminoacyl-tRNA synthetase activities > glutamine-tRNA ligase
Identifier: 17.2.6
Parent bin: Protein biosynthesis > aminoacyl-tRNA synthetase activities
